Organism: Methanolobus zinderi DSM 21339, genome GCF_013388255.1 (Euryarchaeota); 5 of 9 orthologous groups of one pathway present.

- FolE2, GTP cyclohydrolase II (COG1469; EC 3.5.4.16): HWN40_RS01845 (WP_176964160.1, 317 aa)
  GTP + H2O = 7,8-dihydroneopterin 3'-triphosphate + formate + H(+)
- NIF3, GTP cyclohydrolase II (COG0327; EC 3.5.4.16): HWN40_RS05885 (WP_176964864.1, 246 aa)
  GTP + H2O = 7,8-dihydroneopterin 3'-triphosphate + formate + H(+)
- PhoA, Alkaline phosphatase (COG1785; EC 3.1.3.1): HWN40_RS13060 (WP_176966139.1, 511 aa)
  a phosphate monoester + H2O = an alcohol + phosphate
- FolP, Dihydropteroate synthase (COG0294; EC 2.5.1.15): HWN40_RS05615 (WP_176964814.1, 500 aa), HWN40_RS13005 (WP_176966129.1, 411 aa)
  (7,8-dihydropterin-6-yl)methyl diphosphate + 4-aminobenzoate = 7,8-dihydropteroate + diphosphate
- FolA, Dihydrofolate reductase (COG0262; EC 1.5.1.3): HWN40_RS06235 (WP_176964930.1, 173 aa)
  (6S)-5,6,7,8-tetrahydrofolate + NADP(+) = 7,8-dihydrofolate + NADPH + H(+)
Not found in this genome: FolE (COG0302), FolB (COG1539), FolK (COG0801), FolC (COG0285)

Pathway or system: Folate biosynthesis.
